Path2Models BMID000000141403: Phenylalanine metabolism
Organism: Burkholderia ambifaria (strain MC40-6)
32 reactions and 134 genes.
The model assigns no subsystems; reactions are grouped by the KEGG pathway of their KEGG reaction, so a group may be only a fragment of its pathway. Arrows are two-way because the pipeline did not curate directions.

1. D-Phenylalanine:2-oxoglutarate aminotransferase (MNXR14849_i), EC 2.6.1.21
   2-oxoglutarate + D-phenylalanine zwitterion <-> keto-phenylpyruvate + D-glutamate  (intracellular)
   Genes: BamMC406_2804

2. Phenylpyruvate:oxygen oxidoreductase (hydroxylating,decarboxylating) (MNXR4405_i), EC 1.13.11.27
   CO(2) + (2-hydroxyphenyl)acetate <-> keto-phenylpyruvate + dioxygen  (intracellular)
   Genes: BamMC406_0248 or BamMC406_4274 or BamMC406_5194 or MetaCyc_GH38_4351_MONOMER or MetaCyc_GH38_5277_MONOMER or MetaCyc_GH38_254_MONOMER

3. (2E)-3-(3-hydroxyphenyl)prop-2-enoate,NADH:oxygen oxidoreductase (2-hydroxylating) (MNXR156_i), EC 1.14.13.127
   H(+) + NADH(2-) + 3-coumarate + dioxygen <-> 2,3-dihydroxy-trans-cinnamate + H2O + NAD(+)  (intracellular)
   Genes: BamMC406_0715

4. Phenylethylalcohol:NAD+ oxidoreductase (MNXR15084_i), EC 1.1.1.1, 1.1.1.90
   H(+) + NADH(2-) + phenylacetaldehyde <-> 2-phenylethanol + NAD(+)  (intracellular)
   Genes: BamMC406_6306 or MetaCyc_GH38_6236_MONOMER or MetaCyc_GH38_6394_MONOMER or MetaCyc_GH38_3216_MONOMER or MetaCyc_GH38_3623_MONOMER or MetaCyc_GH38_3782_MONOMER or MetaCyc_GH38_4213_MONOMER or MetaCyc_GH38_4220_MONOMER or MetaCyc_GH38_4367_MONOMER or MetaCyc_GH38_4370_MONOMER or MetaCyc_GH38_4407_MONOMER or MetaCyc_GH38_4493_MONOMER or MetaCyc_GH38_4590_MONOMER or MetaCyc_GH38_4733_MONOMER or MetaCyc_GH38_4798_MONOMER or MetaCyc_GH38_5351_MONOMER or MetaCyc_GH38_1288_MONOMER or MetaCyc_GH38_1298_MONOMER or MetaCyc_GH38_1649_MONOMER or MetaCyc_GH38_1725_MONOMER or MetaCyc_GH38_1854_MONOMER or MetaCyc_GH38_2272_MONOMER or MetaCyc_GH38_3114_MONOMER or MetaCyc_GH38_3162_MONOMER or MetaCyc_GH38_3996_MONOMER

5. Phenylacetaldehyde:NAD+ oxidoreductase (MNXR652_i), EC 1.2.1.39, 1.2.1.5
   H2O + phenylacetaldehyde + NAD(+) <-> 2 H(+) + NADH(2-) + phenylacetate  (intracellular)
   Genes: BamMC406_3139 or BamMC406_4688

6. trans-cinnamate,NADH:oxygen oxidoreductase (2,3-hydroxylating) (MNXR1169_i), EC 1.14.12.19
   H(+) + NADH(2-) + dioxygen + (2E)-3-phenylprop-2-enoate <-> (2E)-3-(cis-5,6-dihydroxycyclohexa-1,3-dien-1-yl)prop-2-enoate + NAD(+)  (intracellular)
   Genes: BamMC406_3669 or BamMC406_3670 or BamMC406_4558 or BamMC406_4570

7. 3-(3-hydroxyphenyl)propanoate,NADH:oxygen oxidoreductase (2-hydroxylating) (MNXR162_i), EC 1.14.13.127
   H2O + NAD(+) + 3-(2,3-dihydroxyphenyl)propanoate <-> H(+) + NADH(2-) + 3-(3-hydroxyphenyl)propanoate + dioxygen  (intracellular)
   Genes: BamMC406_0715

8. 3-phenylpropanoate,NADH:oxygen oxidoreductase (2,3-hydroxylating) (MNXR4410_i), EC 1.14.12.19
   H(+) + NADH(2-) + 3-phenylpropionate + dioxygen <-> 3-(cis-5,6-dihydroxycyclohexa-1,3-dienyl)propanoate + NAD(+)  (intracellular)
   Genes: BamMC406_3669 or BamMC406_3670 or BamMC406_4558 or BamMC406_4570

9. (S)-3-hydroxyacyl-CoA:NAD+ oxidoreductase (MNXR60328_i), EC 1.1.1.157, 1.1.1.35
   H(+) + NADH(2-) + 3-oxoadipyl-CoA(5-) <-> 3-hydroxyadipyl-CoA + NAD(+)  (intracellular)
   Genes: BamMC406_3533 or BamMC406_4423 or BamMC406_4978 or BamMC406_5530 or MetaCyc_GH38_3607_MONOMER or MetaCyc_GH38_5056_MONOMER or MetaCyc_GH38_1192_MONOMER or MetaCyc_GH38_1870_MONOMER or MetaCyc_GH38_2709_MONOMER or MetaCyc_GH38_2868_MONOMER

10. (3S)-3-hydroxyacyl-CoA hydro-lyase (MNXR60329_i), EC 4.2.1.17
   H2O + 2,3-didehydroadipoyl-CoA <-> 3-hydroxyadipyl-CoA  (intracellular)
   Genes: BamMC406_0474 or BamMC406_2823

11. L-phenylalanine:NAD+ oxidoreductase (deaminating) (MNXR7121_i), EC 1.4.1.20, 1.4.1.9
   H2O + NAD(+) + L-phenylalanine <-> H(+) + NADH(2-) + NH4(+) + keto-phenylpyruvate  (intracellular)
   Genes: BamMC406_0353 or BamMC406_2076 or BamMC406_2128 or BamMC406_2723 or BamMC406_4233

12. acetaldehyde:NAD+ oxidoreductase (CoA-acetylating) (MNXR353_i), EC 1.2.1.10
   H(+) + NADH(2-) + acetyl-CoA(4-) <-> CoA + acetaldehyde + NAD(+)  (intracellular)
   Genes: MetaCyc_GH38_5711_MONOMER or MetaCyc_GH38_5867_MONOMER or MetaCyc_GH38_5890_MONOMER or MetaCyc_GH38_5946_MONOMER or MetaCyc_GH38_6137_MONOMER or MetaCyc_GH38_6154_MONOMER or MetaCyc_GH38_6211_MONOMER or MetaCyc_GH38_6393_MONOMER or MetaCyc_GH38_3213_MONOMER or MetaCyc_GH38_3300_MONOMER or MetaCyc_GH38_3482_MONOMER or MetaCyc_GH38_3750_MONOMER or MetaCyc_GH38_4106_MONOMER or MetaCyc_GH38_4375_MONOMER or MetaCyc_GH38_4730_MONOMER or MetaCyc_GH38_4920_MONOMER or MetaCyc_GH38_5238_MONOMER or MetaCyc_GH38_5289_MONOMER or MetaCyc_GH38_5547_MONOMER or MetaCyc_GH38_138_MONOMER or MetaCyc_GH38_1722_MONOMER or MetaCyc_GH38_2396_MONOMER or MetaCyc_GH38_2571_MONOMER or MetaCyc_GH38_2972_MONOMER or MetaCyc_GH38_3054_MONOMER

13. 4-hydroxy-2-oxopentanoate pyruvate-lyase (acetaldehyde-forming) (MNXR2997_i), EC 4.1.3.39
   pyruvate + acetaldehyde <-> 4-hydroxy-2-oxopentanoate  (intracellular)
   Genes: MetaCyc_GH38_4210_MONOMER

14. R02601 (MNXR3976_i), EC 4.2.1.-, 4.2.1.80
   H2O + 2-Hydroxy-2,4-pentadienoate <-> 4-hydroxy-2-oxopentanoate  (intracellular)
   Genes: MetaCyc_GH38_5883_MONOMER or MetaCyc_GH38_6555_MONOMER

15. D-phenylalanine:acceptor oxidoreductase (deaminating) (MNXR59246_i), EC 1.4.99.1
   H2O + D-phenylalanine zwitterion + an oxidized electron acceptor <-> NH4(+) + keto-phenylpyruvate + AH2  (intracellular)
   Genes: BamMC406_0742 or BamMC406_0944 or BamMC406_1833 or BamMC406_3227 or BamMC406_4962 or BamMC406_6455

16. 2-phenylacetamide amidohydrolase (MNXR706_i), EC 3.5.1.4
   H(+) + H2O + 2-phenylacetamide <-> H(+) + NH4(+) + phenylacetate  (intracellular)
   Genes: BamMC406_0202 or BamMC406_2583 or BamMC406_3449 or BamMC406_3518 or BamMC406_4547 or BamMC406_6117 or BamMC406_6261

17. L-Phenylalanine:oxygen oxidoreductase (deaminating) (MNXR10200_i), EC 1.4.3.2
   H2O + dioxygen + L-phenylalanine <-> NH4(+) + keto-phenylpyruvate + hydrogen peroxide  (intracellular)
   Genes: BamMC406_0353 or BamMC406_2076 or BamMC406_2128 or BamMC406_2723 or BamMC406_4233

18. L-phenylalanine ammonia-lyase (trans-cinnamate-forming) (MNXR7145_i), EC 4.3.1.24, 4.3.1.25, 4.3.1.5
   NH4(+) + (2E)-3-phenylprop-2-enoate <-> L-phenylalanine  (intracellular)
   Genes: MetaCyc_GH38_5702_MONOMER

19. L-Phenylalanine:2-oxoglutarate aminotransferase (MNXR32168_i), EC 2.6.1.1, 2.6.1.24, 2.6.1.42, 2.6.1.5, 2.6.1.57, 2.6.1.58, 2.6.1.60, 2.6.1.7, 2.6.1.9
   2-oxoglutarate + L-phenylalanine <-> keto-phenylpyruvate + L-glutamate  (intracellular)
   Genes: BamMC406_2076 or BamMC406_2128 or BamMC406_4233 or BamMC406_0353 or BamMC406_2723 or MetaCyc_GH38_1457_MONOMER or MetaCyc_GH38_4310_MONOMER or MetaCyc_GH38_2134_MONOMER or MetaCyc_GH38_2188_MONOMER

20. L-phenylalanine:pyruvate aminotransferase (MNXR8072_i), EC 2.6.1.58
   pyruvate + L-phenylalanine <-> keto-phenylpyruvate + L-alanine zwitterion  (intracellular)
   Genes: BamMC406_0353 or BamMC406_2076 or BamMC406_2128 or BamMC406_2723 or BamMC406_4233

21. L-Phenylalanine,tetrahydrobiopterin:oxygen oxidoreductase (4-hydroxylating) (MNXR4243_i), EC 1.14.16.1
   5,6,7,8-tetrahydrobiopterin + dioxygen + L-phenylalanine <-> H2O + D-erythro-7,8-dihydrobiopterin + L-tyrosine zwitterion  (intracellular)
   Genes: BamMC406_0077

22. L-Phenylalanine:oxygen 2-oxidoreductase (decarboxylating) (MNXR59176_i), EC 1.11.1.21, 1.11.1.7
   dioxygen + L-phenylalanine <-> CO(2) + 2-phenylacetamide  (intracellular)
   Genes: BamMC406_0642 or BamMC406_5625

23. Phenylacetate:CoA ligase (MNXR4073_i), EC 6.2.1.-, 6.2.1.30
   diphosphate(3-) + AMP + phenylacetyl-CoA(4-) <-> CoA + ATP + phenylacetate  (intracellular)
   Genes: BamMC406_0469 or BamMC406_4422 or MetaCyc_GH38_4499_MONOMER or MetaCyc_GH38_484_MONOMER

24. R09840 (MNXR19042_i), EC 3.1.2.-
   H2O + phenylacetyl-CoA(4-) <-> H(+) + CoA + phenylacetate  (intracellular)
   Genes: BamMC406_0470

25. Aldehyde:NADP+ oxidoreductase (MNXR653_i), EC 1.2.1.39, 1.2.1.5
   H2O + phenylacetaldehyde + NADP(+) <-> H(+) + H(+) + phenylacetate + NADPH  (intracellular)
   Genes: BamMC406_3139 or BamMC406_4688

26. phenylacetyl-CoA:oxygen oxidoreductase (1,2-epoxidizing) (MNXR19040_i), EC 1.14.13.149
   H2O + 2-(1,2-epoxy-1,2-dihydrophenyl)acetyl-CoA + NADP(+) <-> H(+) + dioxygen + phenylacetyl-CoA(4-) + NADPH  (intracellular)
   Genes: BamMC406_0254 or BamMC406_0255 or BamMC406_0256 or BamMC406_0257 or BamMC406_0258 or MetaCyc_GH38_264_MONOMER

27. N-Benzoylglycine amidohydrolase (MNXR3787_i), EC 3.5.1.32
   benzoate + glycine <-> N-benzoylglycine + H2O  (intracellular)
   Genes: BamMC406_1569 or BamMC406_4433 or BamMC406_5250 or BamMC406_5455 or BamMC406_5626 or BamMC406_6019 or BamMC406_6067 or MetaCyc_GH38_5652_MONOMER or MetaCyc_GH38_5709_MONOMER or MetaCyc_GH38_6107_MONOMER or MetaCyc_GH38_6155_MONOMER or MetaCyc_GH38_4510_MONOMER or MetaCyc_GH38_5333_MONOMER or MetaCyc_GH38_5538_MONOMER or MetaCyc_GH38_1614_MONOMER

28. 2-(1,2-epoxy-1,2-dihydrophenyl)acetyl-CoA isomerase (MNXR19039_i), EC 5.3.3.18
   oxepin-CoA <-> 2-(1,2-epoxy-1,2-dihydrophenyl)acetyl-CoA  (intracellular)
   Genes: BamMC406_0471 or MetaCyc_GH38_486_MONOMER

29. Succinyl-CoA:acetyl-CoA C-acyltransferase (MNXR209_i), EC 2.3.1.-, 2.3.1.16, 2.3.1.174
   CoA + 3-oxoadipyl-CoA(5-) <-> acetyl-CoA(4-) + succinyl-CoA(5-)  (intracellular)
   Genes: BamMC406_2637

30. R09839 (MNXR61240_i)
   CoA + 3-oxo-5,6-dehydrosuberyl-CoA <-> acetyl-CoA(4-) + 2,3-didehydroadipoyl-CoA  (intracellular)
   Genes: BamMC406_0471

31. 2-oxepin-2(3H)-ylideneacetyl-CoA hydrolyase (MNXR61239_i), EC 3.7.1.16
   H2O + oxepin-CoA <-> 3-oxo-5,6-dehydrosuberyl-CoA semialdehyde  (intracellular)

32. 3-oxo-5,6-dehydrosuberyl-CoA semialdehyde:NADP+ oxidoreductase (MNXR61234_i), EC 1.17.1.7
   H2O + 3-oxo-5,6-dehydrosuberyl-CoA semialdehyde + NADP(+) <-> 2 H(+) + 3-oxo-5,6-dehydrosuberyl-CoA + NADPH  (intracellular)

Genes: BamMC406_0469, BamMC406_4422, MetaCyc_GH38_4499_MONOMER, MetaCyc_GH38_484_MONOMER, BamMC406_0715, BamMC406_0248, BamMC406_4274, BamMC406_5194, MetaCyc_GH38_4351_MONOMER, MetaCyc_GH38_5277_MONOMER, MetaCyc_GH38_254_MONOMER, BamMC406_2076, BamMC406_2128, BamMC406_4233, BamMC406_0353, BamMC406_2723, MetaCyc_GH38_1457_MONOMER, MetaCyc_GH38_4310_MONOMER, MetaCyc_GH38_2134_MONOMER, MetaCyc_GH38_2188_MONOMER, BamMC406_2804, BamMC406_0742, BamMC406_0944, BamMC406_1833, BamMC406_3227, BamMC406_4962, BamMC406_6455, BamMC406_6306, MetaCyc_GH38_6236_MONOMER, MetaCyc_GH38_6394_MONOMER, MetaCyc_GH38_3216_MONOMER, MetaCyc_GH38_3623_MONOMER, MetaCyc_GH38_3782_MONOMER, MetaCyc_GH38_4213_MONOMER, MetaCyc_GH38_4220_MONOMER, MetaCyc_GH38_4367_MONOMER, MetaCyc_GH38_4370_MONOMER, MetaCyc_GH38_4407_MONOMER, MetaCyc_GH38_4493_MONOMER, MetaCyc_GH38_4590_MONOMER, MetaCyc_GH38_4733_MONOMER, MetaCyc_GH38_4798_MONOMER, MetaCyc_GH38_5351_MONOMER, MetaCyc_GH38_1288_MONOMER, MetaCyc_GH38_1298_MONOMER, MetaCyc_GH38_1649_MONOMER, MetaCyc_GH38_1725_MONOMER, MetaCyc_GH38_1854_MONOMER, MetaCyc_GH38_2272_MONOMER, MetaCyc_GH38_3114_MONOMER, MetaCyc_GH38_3162_MONOMER, MetaCyc_GH38_3996_MONOMER, BamMC406_3139, BamMC406_4688, BamMC406_0202, BamMC406_2583, BamMC406_3449, BamMC406_3518, BamMC406_4547, BamMC406_6117, BamMC406_6261, BamMC406_3669, BamMC406_3670, BamMC406_4558, BamMC406_4570, BamMC406_1569, BamMC406_4433, BamMC406_5250, BamMC406_5455, BamMC406_5626, BamMC406_6019, BamMC406_6067, MetaCyc_GH38_5652_MONOMER, MetaCyc_GH38_5709_MONOMER, MetaCyc_GH38_6107_MONOMER, MetaCyc_GH38_6155_MONOMER, MetaCyc_GH38_4510_MONOMER, MetaCyc_GH38_5333_MONOMER, MetaCyc_GH38_5538_MONOMER, MetaCyc_GH38_1614_MONOMER, BamMC406_0077, BamMC406_0642, BamMC406_5625, BamMC406_0254, BamMC406_0255, BamMC406_0256, BamMC406_0257, BamMC406_0258, MetaCyc_GH38_264_MONOMER, BamMC406_0471, MetaCyc_GH38_486_MONOMER, BamMC406_0474, BamMC406_2823, BamMC406_3533, BamMC406_4423, BamMC406_4978, BamMC406_5530, MetaCyc_GH38_3607_MONOMER, MetaCyc_GH38_5056_MONOMER, MetaCyc_GH38_1192_MONOMER, MetaCyc_GH38_1870_MONOMER, MetaCyc_GH38_2709_MONOMER, MetaCyc_GH38_2868_MONOMER, BamMC406_0470, BamMC406_2637, MetaCyc_GH38_4210_MONOMER, MetaCyc_GH38_5711_MONOMER, MetaCyc_GH38_5867_MONOMER, MetaCyc_GH38_5890_MONOMER, MetaCyc_GH38_5946_MONOMER, MetaCyc_GH38_6137_MONOMER, MetaCyc_GH38_6154_MONOMER, MetaCyc_GH38_6211_MONOMER, MetaCyc_GH38_6393_MONOMER, MetaCyc_GH38_3213_MONOMER, MetaCyc_GH38_3300_MONOMER, MetaCyc_GH38_3482_MONOMER, MetaCyc_GH38_3750_MONOMER, MetaCyc_GH38_4106_MONOMER, MetaCyc_GH38_4375_MONOMER, MetaCyc_GH38_4730_MONOMER, MetaCyc_GH38_4920_MONOMER, MetaCyc_GH38_5238_MONOMER, MetaCyc_GH38_5289_MONOMER, MetaCyc_GH38_5547_MONOMER, MetaCyc_GH38_138_MONOMER, MetaCyc_GH38_1722_MONOMER, MetaCyc_GH38_2396_MONOMER, MetaCyc_GH38_2571_MONOMER, MetaCyc_GH38_2972_MONOMER, MetaCyc_GH38_3054_MONOMER, MetaCyc_GH38_5702_MONOMER, MetaCyc_GH38_5883_MONOMER, MetaCyc_GH38_6555_MONOMER